Organism: Pontivivens ytuae. Proteins placed by automatic annotation (unreviewed entries).

Sub-pathway: dUMP from dCTP (dUTP route)
Step 2 of 2: dUTP diphosphatase (EC 3.6.1.23). Genes: dut (I0K15_05395, A0A7S9QEL4)
  dUTP + H2O = dUMP + diphosphate + H(+) [RHEA:10248]

Pathway: dUMP biosynthesis (pyrimidine metabolism) in Pontivivens ytuae.
